Riboflavin biosynthesis in Acidiplasma aeolicum

Class: Cofactor biosynthesis. Proteins placed by automatic annotation (unreviewed entries).

Sub-pathway: 2-hydroxy-3-oxobutyl phosphate from D-ribulose 5-phosphate
Step 1 of 1: 3,4-dihydroxy-2-butanone-4-phosphate synthase (EC 4.1.99.12). Genes: AOG54_03690 (A0A0Q0RXK1)
  D-ribulose 5-phosphate = (2S)-2-hydroxy-3-oxobutyl phosphate + formate + H(+) [RHEA:18457]

Sub-pathway: 5-amino-6-(D-ribitylamino)uracil from GTP
Step 1 of 4: GTP cyclohydrolase II (EC 3.5.4.25). Genes: ribA (AOG54_00730, A0A0P9CN07)
  GTP + 4 H2O = 2,5-diamino-6-hydroxy-4-(5-phosphoribosylamino)-pyrimidine + formate + 2 phosphate + 3 H(+) [RHEA:23704]

Sub-pathway: riboflavin from 2-hydroxy-3-oxobutyl phosphate and 5-amino-6-(D-ribitylamino)uracil
Step 1 of 2: 6,7-dimethyl-8-ribityllumazine synthase (EC 2.5.1.78). Genes: ribH (AOG54_03700, A0A0Q0XIU4)
  (2S)-2-hydroxy-3-oxobutyl phosphate + 5-amino-6-(D-ribitylamino)uracil = 6,7-dimethyl-8-(1-D-ribityl)lumazine + phosphate + 2 H2O + H(+) [RHEA:26152]
Step 2 of 2: riboflavin synthase (EC 2.5.1.9). Genes: AOG54_03695 (A0A0N8VKU9)
  2 6,7-dimethyl-8-(1-D-ribityl)lumazine + H(+) = 5-amino-6-(D-ribitylamino)uracil + riboflavin [RHEA:20772]
